Organism: Reticulibacter mediterranei. Proteins placed by automatic annotation (unreviewed entries).

Sub-pathway: phenylpyruvate from prephenate
Step 1 of 1: prephenate dehydratase (EC 4.2.1.51). Genes: pheA_2 (KSF_055110, A0A8J3IKH8), pheA_1 (KSF_026300, A0A8J3N2Y1)
  prephenate + H(+) = 3-phenylpyruvate + CO2 + H2O [RHEA:21648]

Pathway: L-phenylalanine biosynthesis (amino-acid biosynthesis) in Reticulibacter mediterranei.
